Naphthalene degradation - Virgibacillus dokdonensis
KEGG pathway vpn00626
Organism: Virgibacillus dokdonensis (Prokaryotes > Bacteria > Bacilli > Virgibacillus)
Genes are placed on KEGG's reference pathway by orthology. The organism may not use every step.
Class: Metabolism > Xenobiotics biodegradation and metabolism

Reactions:
  1-Hydroxymethylnaphthalene => 1-Naphthaldehyde. 1-Hydroxymethylnaphthalene + NAD+ <=> 1-Naphthaldehyde + NADH + H+ (R06917, EC 1.1.1.1). Catalysed by acetaldehyde dehydrogenase / alcohol dehydrogenase: adhE_2 (A21D_02890); alcohol dehydrogenase, propanol-preferring: adhA (A21D_03031); alcohol dehydrogenase: mdh_1 (A21D_01911).
  (2-Naphthyl)methanol => 2-Naphthaldehyde. (2-Naphthyl)methanol + NAD+ <=> 2-Naphthaldehyde + NADH + H+ (R06927, EC 1.1.1.1). Catalysed by acetaldehyde dehydrogenase / alcohol dehydrogenase: adhE_2; alcohol dehydrogenase, propanol-preferring: adhA; alcohol dehydrogenase: mdh_1.
